Gluconeogenesis in Komagataeibacter diospyri

Class: Carbohydrate biosynthesis. Proteins placed by automatic annotation (unreviewed entries).

Member: triose-phosphate isomerase (EC 5.3.1.1). Genes: tpiA (MSKU9_1089, A0A4P5P1H7)
  D-glyceraldehyde 3-phosphate = dihydroxyacetone phosphate [RHEA:18585]
